# Carbohydrate metabolism > sucrose metabolism > degradation > invertase activities

Organism: Triticum aestivum
Source: MapMan bin assignment (PLAZA 5.0)

Carbohydrate metabolism > sucrose metabolism > degradation > invertase activities > acid beta-fructofuranosidase (CWIN) (55):
LOC101290655, LOC101290686, LOC123042286, LOC123045409, LOC123046937, LOC123046941, LOC123047426, LOC123047427, LOC123050661, LOC123051169, LOC123054768, LOC123055230, LOC123063609, LOC123068294, LOC123072754, LOC123076790, LOC123080930, LOC123086954, LOC123087505, LOC123094423, LOC123098738, LOC123099062, LOC123099536, LOC123106016, LOC123114424,
LOC123114428, LOC123114430, LOC123114433, LOC123123944, LOC123123947, LOC123126272, LOC123130167, LOC123131846, LOC123131892, LOC123135785, LOC123135786, LOC123140988, LOC123143325, LOC123160910, LOC123175936, LOC123175959, LOC123186241, LOC123186591, LOC123186596, LOC123189157, LOC123190609, LOC123190614, LOC123191056, LOC543415, LOC543441,
LOC778385, LOC778386, LOC778400, LOC780575, TraesCS2B03G1488900

Carbohydrate metabolism > sucrose metabolism > degradation > invertase activities > acid beta-fructofuranosidase (VIN) (43):
LOC123169251, LOC780687, LOC123150438, LOC123170292, LOC123131662, LOC123054030, LOC123165201, LOC123135451, LOC123088581, LOC123135452, TraesCS7D03G0021400, LOC123143050, LOC123166433, LOC123135454, LOC123189916, LOC123150305, LOC123150153, LOC123088587, LOC123088586, LOC542774, LOC123154034, LOC123150278, LOC123143047, LOC123164539, LOC123088588,
LOC123131665, LOC123154657, LOC123088582, LOC123166347, LOC123169574, LOC123135453, LOC123088589, TraesCS4A03G1223600, LOC123143049, LOC123143048, LOC123166633, TraesCS7A03G0019500, LOC542828, LOC123131664, LOC123154323, LOC123150152, LOC123046145, LOC123088584

Carbohydrate metabolism > sucrose metabolism > degradation > invertase activities > alkaline sucrose-specific invertase (CIN) (19):
LOC100125737, LOC123045389, LOC123045487, LOC123053229, LOC123053334, LOC123061200, LOC123069951, LOC123078300, LOC123085698, LOC123091265, LOC123092308, LOC123096249, LOC123097644, LOC123127444, LOC123131974, LOC123136016, LOC123137094, LOC123189141, LOC123189236

Identifier: 3.1.4.1
Parent bin: Carbohydrate metabolism > sucrose metabolism > degradation
Child terms with annotated genes: Carbohydrate metabolism > sucrose metabolism > degradation > invertase activities > acid beta-fructofuranosidase (CWIN) (55); Carbohydrate metabolism > sucrose metabolism > degradation > invertase activities > acid beta-fructofuranosidase (VIN) (43); Carbohydrate metabolism > sucrose metabolism > degradation > invertase activities > alkaline sucrose-specific invertase (CIN) (19)
